Organism: Thalassococcus halodurans. Proteins placed by automatic annotation (unreviewed entries).

Sub-pathway: L-glutamate from L-proline
Step 2 of 2: L-glutamate gamma-semialdehyde dehydrogenase (EC 1.2.1.88); proline dehydrogenase (EC 1.5.5.2). Genes: SAMN04488045_3165 (A0A1H6ATJ1)
  L-glutamate 5-semialdehyde + NAD(+) + H2O = L-glutamate + NADH + 2 H(+) [RHEA:30235]
  L-proline + a quinone = (S)-1-pyrroline-5-carboxylate + a quinol + H(+) [RHEA:23784]

Pathway: L-proline degradation into L-glutamate (amino-acid degradation) in Thalassococcus halodurans.
